Amino acid metabolism > biosynthesis > aspartate family > asparagine > omega-amidase
Chlamydomonas reinhardtii, MapMan bin assignment (PLAZA 5.0)

Identifier: 4.1.2.1.4
Parent bin: Amino acid metabolism > biosynthesis > aspartate family > asparagine

Genes assigned to this bin (2):
- CHLRE_11g467717v5 (uncharacterized protein)
- CHLRE_12g507558v5 (uncharacterized protein)
